Murein Recycling in Chitinimonas taiwanensis DSM 18899
Subsystem of EMBL GEMs Chitinimonas taiwanensis DSM 18899, a genome-scale metabolic model of Chitinimonas taiwanensis DSM 18899. It holds 26 reactions and 19 genes.
The model file names no subsystems; reactions are grouped by the subsystem or pathway that their identifiers have in BiGG, VMH, KEGG or MetaCyc, so a group may be only a fragment of its pathway.

- H2O + Two disacharide linked murein units, pentapeptide crosslinked tetrapeptide (A2pm->D-ala) (middle of chain) → Two linked disacharide pentapeptide and tetrapeptide murein units (uncrosslinked, middle of chain) in the periplasm. Murein D,D-endopeptidase (murein5px4p) (periplasm), encoded by WP_072429621.1 or WP_072429910.1.
- H2O + Three disacharide linked murein units (tetrapeptide crosslinked tetrapeptide (A2pm->D-ala) & tetrapeptide corsslinked tetrapeptide (A2pm->D-ala)) (middle of chain) → Three disacharide linked murein units (tetrapeptide crosslinked tetrapeptide (A2pm->D-ala), one uncrosslinked tetrapaptide) (middle of chain) in the periplasm. Murein D,D-endopeptidase (murein4px4px4p) (periplasm), encoded by WP_072429621.1 or WP_072429910.1.
- Three disacharide linked murein units (tetrapeptide crosslinked tetrapeptide (A2pm->D-ala), one uncrosslinked tetrapaptide) (middle of chain) → N-Acetyl-D-glucosamine(anhydrous)N-Acetylmuramyl-tetrapeptide + Two disacharide linked murein units, tetrapeptide corsslinked tetrapeptide (A2pm->D-ala) (middle of chain) in the periplasm. Murein lytic transglycosylase (murein4px4p4p) (periplasm), encoded by WP_072427783.1 or WP_072427875.1 or WP_072429992.1 or WP_084658246.1 or WP_084658587.1 or WP_084658888.1.
- N-Acetyl-D-glucosamine(anhydrous)N-Acetylmuramyl-tetrapeptide + H2O → L-alanine-D-glutamate-meso-2,6-diaminoheptanedioate-D-alanine + N-Acetyl-D-glucosamine(anhydrous)N-Acetylmuramic acid in the periplasm. N-Acetyl-D-glucosamine(anhydrous)N-Acetylmuramyl-tetrapeptide amidase (periplasm), encoded by WP_072427854.1.
- N-Acetyl-D-glucosamine(anhydrous)N-Acetylmuramic acid [periplasm] + H+ [periplasm] → N-Acetyl-D-glucosamine(anhydrous)N-Acetylmuramic acid [cytosol] + H+ [cytosol]. GlcNAc-anhMurNAc transport in via proton symport (periplasm), encoded by WP_072426596.1.
- N-Acetyl-D-glucosamine(anhydrous)N-Acetylmuramic acid + H2O → N-Acetyl-D-glucosamine + 1,6-anhydrous-N-Acetylmuramate in the cytosol. N-Acetyl-D-glucosamine(anhydrous)N-Acetylmuramyl beta -1,4-N-acetylglucosaminidase, encoded by WP_072428289.1.
- N-Acetyl-D-glucosamine + ATP → N-Acetyl-D-glucosamine 6-phosphate + ADP + H+ in the cytosol. N-acetylglucosamine kinase (EC 2.7.1.59), no gene assigned.
- 1,6-anhydrous-N-Acetylmuramate + ATP + H2O → N-acetylmuramate 6-phosphate + ADP + H+ in the cytosol. 1,6-anhydrous-N-Acetylmuramate kinase, encoded by WP_072428087.1.
- N-Acetyl-D-glucosamine(anhydrous)N-Acetylmuramyl-tetrapeptide [periplasm] + H+ [periplasm] → N-Acetyl-D-glucosamine(anhydrous)N-Acetylmuramyl-tetrapeptide [cytosol] + H+ [cytosol]. GlcNAc-anhMurNAc tetrapeptide transport in via proton symport (periplasm), encoded by WP_072426596.1.
- N-Acetyl-D-glucosamine(anhydrous)N-Acetylmuramyl-tetrapeptide + H2O → L-alanine-D-glutamate-meso-2,6-diaminoheptanedioate-D-alanine + N-Acetyl-D-glucosamine(anhydrous)N-Acetylmuramic acid in the cytosol. N-Acetyl-D-glucosamine(anhydrous)N-Acetylmuramyl-tetrapeptide amidase, encoded by WP_072428700.1.
- L-alanine-D-glutamate-meso-2,6-diaminoheptanedioate-D-alanine + ATP + UDP-N-acetylmuramate → ADP + H+ + Phosphate + UDP-N-acetylmuramoyl-L-alanyl-D-gamma-glutamyl-meso-2,6-diaminopimelate-D-alanine in the cytosol. UDP-N-acetylmuramate:L-alanyl-gamma-D-glutamyl-meso-diaminopimelate-D-alanine ligase, encoded by WP_072427687.1.
- H2O + UDP-N-acetylmuramoyl-L-alanyl-D-gamma-glutamyl-meso-2,6-diaminopimelate-D-alanine → D-Alanine + UDP-N-acetylmuramoyl-L-alanyl-D-gamma-glutamyl-meso-2,6-diaminopimelate in the cytosol. UDP-N-acetylmuramoyl-L-alanyl-D-gamma-glutamyl-meso-2,6-diaminopimelate-D-alanine L,D-carboxypeptidase, no gene assigned.
- N-Acetyl-D-glucosamine(anhydrous)N-Acetylmuramyl-tetrapeptide + H2O → N-Acetyl-D-glucosamine + 1,6-anhydrous-N-Acetylmuramyl-tetrapeptide in the cytosol. N-Acetyl-D-glucosamine(anhydrous)N-Acetylmuramyl-tetrapeptide beta -1,4-N-acetylglucosaminidase, encoded by WP_072428289.1.
- 1,6-anhydrous-N-Acetylmuramyl-tetrapeptide + H2O → L-alanine-D-glutamate-meso-2,6-diaminoheptanedioate-D-alanine + 1,6-anhydrous-N-Acetylmuramate in the cytosol. Anhydrous-N-Acetylmuramyl-tetrapeptide amidase, encoded by WP_072428700.1.
- H2O + Two disacharide linked murein units, tetrapeptide corsslinked tetrapeptide (A2pm->D-ala) (middle of chain) → Two linked disacharide tetrapeptide murein units (uncrosslinked, middle of chain) in the periplasm. Murein D,D-endopeptidase (murein4px4p) (periplasm), encoded by WP_072429621.1 or WP_072429910.1.
- Two linked disacharide tetrapeptide murein units (uncrosslinked, middle of chain) → 2 N-Acetyl-D-glucosamine(anhydrous)N-Acetylmuramyl-tetrapeptide in the periplasm. Murein lytic transglycosylase (murein4p4p) (periplasm), encoded by WP_072427783.1 or WP_072427875.1 or WP_072429992.1 or WP_084658246.1 or WP_084658587.1 or WP_084658888.1.
- H2O + Two disacharide linked murein units, tripeptide crosslinked tripeptide (A2pm->A2pm) (middle of chain) → Two linked disacharide tripeptide murein units (uncrosslinked, middle of chain) in the periplasm. Murein L,D-endopeptidase (murein3px3p) (periplasm), encoded by WP_072426593.1 or WP_072426642.1 or WP_072427224.1 or WP_072430096.1 or WP_084658646.1.
- Two linked disacharide tripeptide murein units (uncrosslinked, middle of chain) → 2 N-Acetyl-D-glucosamine(anhydrous)N-Acetylmuramyl-tripeptide in the periplasm. Murein lytic transglycosylase (murein3p3p) (periplasm), encoded by WP_072427783.1 or WP_072427875.1 or WP_072429992.1 or WP_084658246.1 or WP_084658587.1 or WP_084658888.1.
- N-Acetyl-D-glucosamine(anhydrous)N-Acetylmuramyl-tripeptide + H2O → L-alanine-D-glutamate-meso-2,6-diaminoheptanedioate + N-Acetyl-D-glucosamine(anhydrous)N-Acetylmuramic acid in the periplasm. N-Acetyl-D-glucosamine(anhydrous)N-Acetylmuramyl-tripeptide amidase (periplasm), encoded by WP_072427854.1.
- N-Acetyl-D-glucosamine(anhydrous)N-Acetylmuramyl-tripeptide [periplasm] + H+ [periplasm] → N-Acetyl-D-glucosamine(anhydrous)N-Acetylmuramyl-tripeptide [cytosol] + H+ [cytosol]. GlcNAc-anhMurNAc tripeptide transport in via proton symport (periplasm), encoded by WP_072426596.1.
- N-Acetyl-D-glucosamine(anhydrous)N-Acetylmuramyl-tripeptide + H2O → L-alanine-D-glutamate-meso-2,6-diaminoheptanedioate + N-Acetyl-D-glucosamine(anhydrous)N-Acetylmuramic acid in the cytosol. N-Acetyl-D-glucosamine(anhydrous)N-Acetylmuramyl-tripeptide amidase, encoded by WP_072428700.1.
- L-alanine-D-glutamate-meso-2,6-diaminoheptanedioate + ATP + UDP-N-acetylmuramate → ADP + H+ + Phosphate + UDP-N-acetylmuramoyl-L-alanyl-D-gamma-glutamyl-meso-2,6-diaminopimelate in the cytosol. UDP-N-acetylmuramate:L-alanyl-gamma-D-glutamyl-meso-diaminopimelate ligase, encoded by WP_072427687.1.
- N-Acetyl-D-glucosamine(anhydrous)N-Acetylmuramyl-tripeptide + H2O → N-Acetyl-D-glucosamine + 1,6-anhydrous-N-Acetylmuramyl-tripeptide in the cytosol. N-Acetyl-D-glucosamine(anhydrous)N-Acetylmuramyl-tripeptide beta -1,4-N-acetylglucosaminidase, encoded by WP_072428289.1.
- 1,6-anhydrous-N-Acetylmuramyl-tripeptide + H2O → L-alanine-D-glutamate-meso-2,6-diaminoheptanedioate + 1,6-anhydrous-N-Acetylmuramate in the cytosol. Anhydrous-N-Acetylmuramyl-tripeptide amidase, encoded by WP_072428700.1.
- H2O + Two disacharide linked murein units, pentapeptide corsslinked tripeptide (A2pm->A2pm) (middle of chain) → Two linked disacharide pentapeptide and tripeptide murein units (uncrosslinked, middle of chain) in the periplasm. Murein L,D-endopeptidase (murein5px3p) (periplasm), encoded by WP_072426593.1 or WP_072426642.1 or WP_072427224.1 or WP_072430096.1 or WP_084658646.1.
- Two linked disacharide tetrapeptide and tripeptide murein units (uncrosslinked, middle of chain) → N-Acetyl-D-glucosamine(anhydrous)N-Acetylmuramyl-tripeptide + N-Acetyl-D-glucosamine(anhydrous)N-Acetylmuramyl-tetrapeptide in the periplasm. Murein lytic transglycosylase (murein4p3p) (periplasm), encoded by WP_072427783.1 or WP_072427875.1 or WP_072429992.1 or WP_084658246.1 or WP_084658587.1 or WP_084658888.1.